Glycerolipid metabolism - Brevibacterium aurantiacum
KEGG pathway blin00561
Organism: Brevibacterium aurantiacum (Prokaryotes > Bacteria > Actinomycetota > Brevibacterium)
The steps and any description are KEGG's general ones. This genome's genes are matched to them by orthology.
Class: Metabolism > Lipid metabolism

Reactions:
- 1-Acyl-sn-glycerol 3-phosphate => Phosphatidate. Phosphatidate + CoA <=> 1-Acyl-sn-glycerol 3-phosphate + Acyl-CoA (R02241, EC 2.3.1.51). Catalysed by 1-acyl-sn-glycerol-3-phosphate acyltransferase: BLSMQ_1989, BLSMQ_2615.
- sn-Glycerol 3-phosphate => Glycerol. sn-Glycerol 3-phosphate + H2O <=> Glycerol + Orthophosphate (R00841, EC 3.1.3.21). Catalysed by glycerol-1-phosphatase: BLSMQ_2405.
- Glycerol => sn-Glycerol 3-phosphate. ATP + Glycerol <=> ADP + sn-Glycerol 3-phosphate (R00847, EC 2.7.1.30). Catalysed by glycerol kinase: BLSMQ_1040.
- 1,2-Diacyl-sn-glycerol => Phosphatidate. ATP + 1,2-Diacyl-sn-glycerol <=> ADP + Phosphatidate (R02240, EC 2.7.1.107). Catalysed by diacylglycerol kinase (ATP): BLSMQ_0137.
- 1,2-Diacyl-sn-glycerol => 3-D-Glucosyl-1,2-diacylglycerol. UDP-glucose + 1,2-Diacyl-sn-glycerol <=> UDP + 3-D-Glucosyl-1,2-diacylglycerol (R02689, EC 2.4.1.315). Catalysed by processive 1,2-diacylglycerol beta-glucosyltransferase: BLSMQ_1922.
- 3-D-Glucosyl-1,2-diacylglycerol => Diglucosyldiacylglycerol. 3-D-Glucosyl-1,2-diacylglycerol + UDP-glucose <=> Diglucosyldiacylglycerol + UDP (R04377, EC 2.4.1.315). Catalysed by processive 1,2-diacylglycerol beta-glucosyltransferase: BLSMQ_1922.
- D-Glyceraldehyde <=> D-Glycerate. D-Glyceraldehyde + NAD+ + H2O <=> D-Glycerate + NADH + H+ (R01752, EC 1.2.1.3). Catalysed by aldehyde dehydrogenase (NAD+): BLSMQ_0684, BLSMQ_3246.
- D-Glycerate => 2-Phospho-D-glycerate. D-Glycerate + ATP <=> 2-Phospho-D-glycerate + ADP (R08572, EC 2.7.1.165). Catalysed by glycerate 2-kinase: BLSMQ_0832.
- Glycerol <=> D-Glyceraldehyde. Glycerol + NADP+ <=> D-Glyceraldehyde + NADPH + H+ (R01041, EC 1.1.1.2). Catalysed by alcohol dehydrogenase (NADP+): BLSMQ_0054.
